MapMan bin: Protein homeostasis > protein quality control > cytosolic  Hsp70 chaperone system > chaperone (Hsp70)
Species: Arabidopsis thaliana
Database: MapMan bin assignment (PLAZA 5.0)
Identifier: 19.1.5.1
Parent bin: Protein homeostasis > protein quality control > cytosolic  Hsp70 chaperone system

Genes assigned to this bin (7):
AT3G09440 ERD2 HSC70-1 HSP70 Hsp70-2 Hsp70b HSP70T-2
